Path2Models BMID000000140588: Carbon fixation pathways in prokaryotes
Organism: Frankia sp. (strain EAN1pec)
34 reactions and 137 genes.
The model assigns no subsystems; reactions are grouped by the KEGG pathway of their KEGG reaction, so a group may be only a fragment of its pathway. Arrows are two-way because the pipeline did not curate directions.

- ADP + phosphate + succinyl-CoA(5-) <=> CoA + succinate(2-) + ATP in the intracellular. Succinate:CoA ligase (ADP-forming) (EC 6.2.1.4, 6.2.1.5), encoded by Franean1_5979 or Franean1_5980.
- H(+) + succinate(2-) + FAD <=> H(+) + FADH2 + fumarate(2-) in the intracellular. Succinate:(acceptor) oxidoreductase (EC 1.3.5.1, 1.3.99.1), encoded by Franean1_1276 or Franean1_1277 or Franean1_1278.
- H2O + fumarate(2-) <=> (S)-malate in the intracellular. (S)-malate hydro-lyase (fumarate-forming) (EC 4.2.1.2), encoded by Franean1_0844 or MetaCyc_GHPI_856_MONOMER.
- H(+) + NADH(2-) + oxaloacetate <=> NAD(+) + (S)-malate in the intracellular. (S)-malate:NAD+ oxidoreductase (EC 1.1.1.299, 1.1.1.37, 1.1.1.38), encoded by Franean1_5970 or MetaCyc_GHPI_6025_MONOMER.
- succinyl-CoA(5-) + (S)-malate <=> (S)-malyl-CoA + succinate(2-) in the intracellular. succinyl-CoA:malate CoA-transferase (EC 2.8.3.-), encoded by Franean1_5979 or Franean1_5980.
- H(+) + NADH(2-) + acetoacetyl-CoA(4-) <=> (S)-3-hydroxybutanoyl-CoA(4-) + NAD(+) in the intracellular. (S)-3-Hydroxybutanoyl-CoA:NAD+ oxidoreductase (EC 1.1.1.157, 1.1.1.211, 1.1.1.35), encoded by Franean1_2944 or Franean1_1037 or Franean1_2189.
- H2O + crotonoyl-CoA(4-) <=> (S)-3-hydroxybutanoyl-CoA(4-) in the intracellular. (S)-3-Hydroxybutanoyl-CoA hydro-lyase (EC 4.2.1.-, 4.2.1.116, 4.2.1.17, 4.2.1.55), encoded by Franean1_0345 or Franean1_2008 or Franean1_2500 or Franean1_2705 or Franean1_2924 or Franean1_2944 or Franean1_3139 or Franean1_4186 or Franean1_4567 or MetaCyc_GHPI_98_MONOMER or MetaCyc_GHPI_352_MONOMER or MetaCyc_GHPI_648_MONOMER or MetaCyc_GHPI_1085_MONOMER or MetaCyc_GHPI_1637_MONOMER or MetaCyc_GHPI_2024_MONOMER or MetaCyc_GHPI_2028_MONOMER or MetaCyc_GHPI_2229_MONOMER or MetaCyc_GHPI_2432_MONOMER or MetaCyc_GHPI_2473_MONOMER or MetaCyc_GHPI_2521_MONOMER or MetaCyc_GHPI_2712_MONOMER or MetaCyc_GHPI_2714_MONOMER or MetaCyc_GHPI_2726_MONOMER or MetaCyc_GHPI_2730_MONOMER or MetaCyc_GHPI_2745_MONOMER or MetaCyc_GHPI_2939_MONOMER or MetaCyc_GHPI_2944_MONOMER or MetaCyc_GHPI_3153_MONOMER or MetaCyc_GHPI_3157_MONOMER or MetaCyc_GHPI_3251_MONOMER or MetaCyc_GHPI_3602_MONOMER or MetaCyc_GHPI_4050_MONOMER or MetaCyc_GHPI_4203_MONOMER or MetaCyc_GHPI_4314_MONOMER or MetaCyc_GHPI_4331_MONOMER or MetaCyc_GHPI_4477_MONOMER or MetaCyc_GHPI_4505_MONOMER or MetaCyc_GHPI_4552_MONOMER or MetaCyc_GHPI_4582_MONOMER or MetaCyc_GHPI_4583_MONOMER or MetaCyc_GHPI_4585_MONOMER or MetaCyc_GHPI_4589_MONOMER or MetaCyc_GHPI_4613_MONOMER or MetaCyc_GHPI_4796_MONOMER or MetaCyc_GHPI_4979_MONOMER or MetaCyc_GHPI_6291_MONOMER or MetaCyc_GHPI_6948_MONOMER or MetaCyc_GHPI_6958_MONOMER.
- H(+) + NADH(2-) + (6R)-5,10-methylenetetrahydrofolate <=> 5-methyltetrahydrofolate(2-) + NAD(+) in the intracellular. 5-methyltetrahydrofolate:NAD+ oxidoreductase (EC 1.5.1.20), encoded by Franean1_5126 or MetaCyc_GHPI_1488_MONOMER or MetaCyc_GHPI_6408_MONOMER or MetaCyc_GHPI_5142_MONOMER.
- H2O + cis-aconitate(3-) <=> isocitrate(3-) in the intracellular. isocitrate hydro-lyase (cis-aconitate-forming) (EC 4.2.1.3), encoded by Franean1_2167.
- CO(2) + 2-oxoglutarate + NADPH <=> NADP(+) + isocitrate(3-) in the intracellular. Isocitrate:NADP+ oxidoreductase (decarboxylating) (EC 1.1.1.42), encoded by Franean1_4274.
- H(+) + malonyl-CoA(5-) + NADPH <=> CoA + 3-oxopropanoate + NADP(+) in the intracellular. 3-oxopropanoate:NADP+ oxidoreductase (CoA-malonylating) (EC 1.2.1.-, 1.2.1.18, 1.2.1.75), encoded by Franean1_3122 or Franean1_3914.
- (6R)-5,10-methylenetetrahydrofolate + NADP(+) <=> (6R)-5,10-methenyltetrahydrofolate + NADPH in the intracellular. 5,10-methylenetetrahydrofolate:NADP+ oxidoreductase (EC 1.5.1.5), encoded by Franean1_4183 or MetaCyc_GHPI_4200_MONOMER.
- H2O + (6R)-5,10-methenyltetrahydrofolate <=> H(+) + 10-formyltetrahydrofolate(2-) in the intracellular. 5,10-Methenyltetrahydrofolate 5-hydrolase (decyclizing) (EC 3.5.4.9, 6.3.4.3), encoded by Franean1_4183 or MetaCyc_GHPI_4200_MONOMER.
- ATP + formate + (6S)-5,6,7,8-tetrahydrofolate <=> 10-formyltetrahydrofolate(2-) + ADP + phosphate in the intracellular. Formate:tetrahydrofolate ligase (ADP-forming) (EC 3.5.4.9, 6.3.4.3), encoded by Franean1_5974.
- formate + NADP(+) <=> CO(2) + NADPH in the intracellular. formate:NADP+ oxidoreductase (EC 1.2.1.2, 1.2.1.43), encoded by Franean1_6516 or MetaCyc_GHPI_6550_MONOMER.
- 2 H(+) + CO(2) + 2 reduced ferredoxin + succinyl-CoA(5-) <=> CoA + 2 oxidized ferredoxin + 2-oxoglutarate in the intracellular. 2-oxoglutarate:ferredoxin oxidoreductase (decarboxylating) (EC 1.2.7.3), encoded by Franean1_6077 or Franean1_6078 or Franean1_6866 or Franean1_6867 or Franean1_0984 or Franean1_1779 or Franean1_1780 or Franean1_5475 or Franean1_5605 or Franean1_5930.
- H(+) + CO(2) + reduced ferredoxin + acetyl-CoA(4-) <=> CoA + oxidized ferredoxin + pyruvate in the intracellular. pyruvate:ferredoxin 2-oxidoreductase (CoA-acetylating) (EC 1.2.7.-, 1.2.7.1), encoded by Franean1_1595 or Franean1_1596 or Franean1_1597 or Franean1_1780 or Franean1_1860 or Franean1_2228 or Franean1_2499 or Franean1_3316 or Franean1_3317 or Franean1_4721 or Franean1_4722 or Franean1_5475 or Franean1_5605 or Franean1_5930 or Franean1_7017 or Franean1_7267 or Franean1_7268 or Franean1_7269.
- pyruvate + ATP + bicarbonate <=> H(+) + oxaloacetate + ADP + phosphate in the intracellular. Pyruvate:carbon-dioxide ligase (ADP-forming) (EC 6.4.1.1), encoded by Franean1_6501 or MetaCyc_GHPI_6535_MONOMER.
- H(+) + oxaloacetate + phosphate <=> CO(2) + H2O + phosphoenolpyruvate in the intracellular. phosphate:oxaloacetate carboxy-lyase (adding phosphate;phosphoenolpyruvate-forming) (EC 4.1.1.31), encoded by Franean1_6583 or Franean1_0833 or Franean1_4382.
- H2O + pyruvate + ATP <=> 2 H(+) + AMP + phosphoenolpyruvate + phosphate in the intracellular. ATP:pyruvate,water phosphotransferase (EC 2.7.9.2), encoded by Franean1_6941 or Franean1_2211.
- pyruvate + ATP + phosphate <=> H(+) + diphosphate(3-) + AMP + phosphoenolpyruvate in the intracellular. ATP:pyruvate,phosphate phosphotransferase (EC 2.7.9.1), encoded by MetaCyc_GHPI_6977_MONOMER.
- diphosphate(3-) + AMP + acetyl-CoA(4-) <=> CoA + acetate + ATP in the intracellular. Acetate:CoA ligase (AMP-forming) (EC 6.2.1.1), encoded by Franean1_1068 or Franean1_3235 or MetaCyc_GHPI_1082_MONOMER.
- acetyl phosphate(2-) + ADP <=> acetate + ATP in the intracellular. ATP:acetate phosphotransferase (EC 2.7.2.1, 2.7.2.15), encoded by Franean1_1197 or MetaCyc_GHPI_1215_MONOMER.
- CoA + citrate + ATP <=> acetyl-CoA(4-) + oxaloacetate + ADP + phosphate in the intracellular. acetyl-CoA:oxaloacetate C-acetyltransferase [(pro-S)-carboxymethyl-forming, ADP-phosphorylating] (EC 2.3.3.8, 4.1.3.6), encoded by Franean1_7227 or Franean1_7229 or Franean1_3913 or Franean1_4030 or Franean1_4534 or Franean1_6909.
- CoA + acetoacetyl-CoA(4-) <=> 2 acetyl-CoA(4-) in the intracellular. Acetyl-CoA:acetyl-CoA C-acetyltransferase (EC 2.3.1.16, 2.3.1.9), encoded by Franean1_1044 or Franean1_2711 or Franean1_2726 or Franean1_2943 or Franean1_4037 or Franean1_4577.
- H(+) + malonyl-CoA(5-) + ADP + phosphate <=> acetyl-CoA(4-) + ATP + bicarbonate in the intracellular. Acetyl-CoA:carbon-dioxide ligase (ADP-forming) (EC 6.4.1.2), encoded by Franean1_3949 or Franean1_3950 or Franean1_3951 or Franean1_5982 or Franean1_4048 or Franean1_5916.
- H(+) + (S)-methylmalonyl-CoA(5-) + ADP + phosphate <=> ATP + bicarbonate + propionyl-CoA(4-) in the intracellular. Propanoyl-CoA:carbon-dioxide ligase (ADP-forming) (EC 6.4.1.3), encoded by Franean1_5914.
- acetyl-CoA(4-) + oxaloacetate <=> (3S)-citryl-CoA(6-) in the intracellular. (3S)-citryl-CoA oxaloacetate-lyase (acetyl-CoA-forming) (EC 4.1.3.34), encoded by MetaCyc_GHPI_4550_MONOMER.
- CoA + acetyl phosphate(2-) <=> acetyl-CoA(4-) + phosphate in the intracellular. acetyl-CoA:phosphate acetyltransferase (EC 2.3.1.8), no gene assigned.
- H2O + cis-aconitate(3-) <=> citrate in the intracellular. citrate hydro-lyase (cis-aconitate-forming) (EC 4.2.1.3, 4.2.1.4), encoded by Franean1_2167 or MetaCyc_GHPI_2188_MONOMER.
- succinyl-CoA(5-) <=> (R)-methylmalonyl-CoA(5-) in the intracellular. (R)-Methylmalonyl-CoA CoA-carbonylmutase (EC 5.4.99.2), encoded by Franean1_1077 or Franean1_1943 or Franean1_1944 or Franean1_4309 or Franean1_4310.
- (R)-methylmalonyl-CoA(5-) <=> (S)-methylmalonyl-CoA(5-) in the intracellular. Methylmalonyl-CoA epimerase (EC 5.1.99.1), encoded by Franean1_2507.
- H2O + acryloyl-CoA(4-) <=> 3-hydroxypropanoyl-CoA(4-) in the intracellular. 3-Hydroxypropionyl-CoA hydro-lyase (EC 4.2.1.116, 4.2.1.17), encoded by Franean1_0345 or Franean1_2008 or Franean1_2500 or Franean1_2705 or Franean1_2924 or Franean1_2944 or Franean1_3139 or Franean1_4186 or Franean1_4567.
- mesaconyl-C4-CoA <=> mesaconyl-C1-CoA in the intracellular. mesaconyl-CoA C1,C4-CoA-mutase (EC 2.8.3.-), encoded by Franean1_6828.